Heme biosynthesis in Candidatus Chromulinivorax destructor SeV1

Genome GCF_003366055.1 (Other_Bacteria); 3 of 14 orthologous groups present.

- GlnS, Glutamyl-tRNA synthetase (COG0008; EC 6.1.1.17): C0J27_RS00870 (WP_115585319.1, 476 aa), C0J27_RS02110 (WP_115585546.1, 472 aa)
  tRNA(Glu) + L-glutamate + ATP = L-glutamyl-tRNA(Glu) + AMP + diphosphate
- HemN, Coproporphyrinogen III oxidase, SAM-dependent (COG0635; EC 1.3.98.3): C0J27_RS01455 (WP_162801723.1, 384 aa)
  coproporphyrinogen III + 2 S-adenosyl-L-methionine = protoporphyrinogen IX + 2 5'-deoxyadenosine + 2 L-methionine + 2 CO2
- HemY, Protoporphyrinogen IX oxidase (COG1232; EC 1.3.3.4): C0J27_RS04495 (WP_162801804.1, 448 aa)
  protoporphyrinogen IX + 3 O2 = protoporphyrin IX + 3 H2O2
Not found in this genome: HemA (COG0373), HemL (COG0001), HemB (COG0113), HemC (COG0181), HemD (COG1587), HemE (COG0407), HemF (COG0408), FldA (COG0716), HemJ (COG1981), HemH (COG0276), CysG2 (COG1648)
